Virion - Lassa virus and SFTS virus - Micropterus salmoides (largemouth bass)
KEGG pathway msam03273
Organism: Micropterus salmoides (largemouth bass) (Eukaryotes > Animals > Fishes > other Teleostei)
Derived from the reference map by orthology, which does not show that the pathway is active here.
Class: Genetic Information Processing > Information processing in viruses

Genes:
- dag1 (119885668): dystroglycan [K06265]
- 119905384: dystroglycan-like [K06265]
- 119887120: transferrin receptor [K06503]
- tfr1a (119902413): transferrin receptor 1a [K06503]
- tfr1b (119912484): LOW QUALITY PROTEIN: transferrin receptor 1b [K06503]
- lamp2 (119888928): lysosome-associated membrane glycoprotein 2 isoform X1 [K06528]
- lamp1a (119890122): lysosome-associated membrane glycoprotein 1a [K06528]
- lamp1b (119904270): lysosome-associated membrane glycoprotein 1b [K06528]
- nrp2a (119902620): neuropilin-2a isoform X1 [K06819]
- 119903877: neuropilin-2-like isoform X1 [K06819]
- 119883289: myosin-9-like isoform X1 [K10352]
- 119883918: myosin-10 isoform X1 [K10352]
- 119894995: LOW QUALITY PROTEIN: myosin-11-like [K10352]
- 119899303: LOW QUALITY PROTEIN: myosin-10-like [K10352]
- 119899612: myosin-10-like [K10352]
- myh11a (119899618): myosin-11a isoform X1 [K10352]
- 119901589: myosin-8-like [K10352]
- pcdh20l (119888818): protocadherin-20 [K16498]
- pcdh1b (119888905): protocadherin-1 isoform X1 [K16498]
- pcdh11 (119889125): protocadherin-11 X-linked isoform X1 [K16498]
- pcdh20 (119889703): protocadherin-20 [K16498]
- 119890648: LOW QUALITY PROTEIN: protocadherin-9 [K16498]
- pcdh1a (119896099): protocadherin-1 [K16498]
- pcdh7a (119899114): protocadherin-7 [K16498]
- pcdh7b (119912487): protocadherin-7b isoform X1 [K16498]
